BnaA07g37120D targets
Brassica napus, PlantRegMap

Method: promoter motif matches that lie in conserved elements or pass the FunTFBS conservation filter

Targets with a functional binding site (FunTFBS) (69):
BnaA02g31420D, BnaA03g11980D, BnaA03g13740D, BnaA03g17440D, BnaA03g32700D, BnaA03g40280D, BnaA03g55120D, BnaA04g18680D, BnaA04g27450D, BnaA04g28890D, BnaA05g00150D, BnaA05g32730D, BnaA06g15010D, BnaA06g21890D, BnaA07g07780D, BnaA07g10130D, BnaA07g11020D, BnaA07g11730D, BnaA07g11740D, BnaA08g17810D, BnaA09g41220D, BnaA09g53210D, BnaA10g12120D, BnaA10g17910D, BnaAnng00270D,
BnaAnng05600D, BnaAnng07100D, BnaAnng10380D, BnaAnng36650D, BnaC01g03200D, BnaC01g22840D, BnaC01g28790D, BnaC01g38180D, BnaC01g40790D, BnaC02g03600D, BnaC02g12730D, BnaC02g39600D, BnaC03g01940D, BnaC03g44390D, BnaC03g49940D, BnaC03g51130D, BnaC03g57440D, BnaC03g57450D, BnaC03g59280D, BnaC03g72090D, BnaC03g72300D, BnaC04g13900D, BNAC04G56340D, BnaC05g11420D, BnaC05g48280D,
BnaC05g48290D, BnaC05g51600D, BnaC06g31270D, BnaC06g37080D, BnaC07g09670D, BnaC07g10960D, BnaC07g13260D, BnaC07g13330D, BnaC07g19290D, BnaC07g45700D, BnaC08g14460D, BnaC08g23100D, BnaC09g08430D, BnaC09g22950D, BnaC09g25630D, BnaC09g41340D, BnaC09g53200D, BnaCnng28510D, BnaCnng52230D
